Organism: Lonicera japonica
Source: MapMan bin assignment (PLAZA 5.0)

Genes assigned to this bin (2):
- Lj1A184T44
- Lj2A1036T53

MapMan bin: Cellular respiration > oxidative phosphorylation > ATP synthase complex > membrane MF0 subcomplex > subunit d
Identifier: 2.4.6.1.4
Parent bin: Cellular respiration > oxidative phosphorylation > ATP synthase complex > membrane MF0 subcomplex
